Pathway: Glyoxylate and dicarboxylate metabolism - Musicola paradisiaca
KEGG pathway dda00630
Organism: Musicola paradisiaca (Prokaryotes > Bacteria > Enterobacteria > Musicola)
The steps and any description are KEGG's general ones. This genome's genes are matched to them by orthology.
Class: Metabolism > Carbohydrate metabolism

## Glyoxylate cycle (module M00012, complete in this genome)
(1) Acetyl-CoA + Oxaloacetate <=> Citrate. Citrate + CoA <=> Acetyl-CoA + H2O + Oxaloacetate (R00351, EC 2.3.3.1). Catalysed by citrate synthase: Dd703_1139.
(2) Citrate <=> cis-Aconitate. Citrate <=> cis-Aconitate + H2O (R01325, EC 4.2.1.3). Catalysed by aconitate hydratase 2 / 2-methylisocitrate dehydratase: Dd703_0682; aconitate hydratase A / 2-methylisocitrate dehydratase: Dd703_1697.
(3) cis-Aconitate <=> Isocitrate. Isocitrate <=> cis-Aconitate + H2O (R01900, EC 4.2.1.3). Catalysed by aconitate hydratase 2 / 2-methylisocitrate dehydratase: Dd703_0682; aconitate hydratase A / 2-methylisocitrate dehydratase: Dd703_1697.
(4) Isocitrate => Glyoxylate. Isocitrate <=> Succinate + Glyoxylate (R00479, EC 4.1.3.1). Catalysed by isocitrate/methylisocitrate lyase: Dd703_0451.
(5) Acetyl-CoA + Glyoxylate => (S)-Malate. Reaction R00472 or R00473 then R10612. No gene is listed for this step.
(6) (S)-Malate <=> Oxaloacetate. (S)-Malate + NAD+ <=> Oxaloacetate + NADH + H+ (R00342, EC 1.1.1.37). Catalysed by malate dehydrogenase: Dd703_3365.

## Further reactions
Acetyl-CoA => Acetoacetyl-CoA. 2 Acetyl-CoA <=> CoA + Acetoacetyl-CoA (R00238, EC 2.3.1.9). Catalysed by acetyl-CoA C-acetyltransferase: Dd703_1373, Dd703_1378.
Propanoyl-CoA => (S)-Methylmalonyl-CoA. ATP + Propanoyl-CoA + HCO3- <=> ADP + Orthophosphate + (S)-Methylmalonyl-CoA (R01859, EC 6.4.1.3). Catalysed by acetyl-CoA/propionyl-CoA/long-chain acyl-CoA carboxylase, biotin carboxylase, biotin carboxyl carrier protein: Dd703_3292.
2-Phosphoglycolate => Glycolate. 2-Phosphoglycolate + H2O <=> Glycolate + Orthophosphate (R01334, EC 3.1.3.18). Catalysed by phosphoglycolate phosphatase: Dd703_0343, Dd703_2186.
Glycine => L-Serine. 5,10-Methylenetetrahydrofolate + Glycine + H2O <=> Tetrahydrofolate + L-Serine (R00945, EC 2.1.2.1). Catalysed by glycine hydroxymethyltransferase: Dd703_2762.
Hydroxypyruvate => D-Glycerate. D-Glycerate + NAD+ <=> Hydroxypyruvate + NADH + H+ (R01388, EC 1.1.1.81). Catalysed by glyoxylate/hydroxypyruvate/2-ketogluconate reductase: Dd703_0055.
Hydroxypyruvate => D-Glycerate. D-Glycerate + NADP+ <=> Hydroxypyruvate + NADPH + H+ (R01392, EC 1.1.1.79, 1.1.1.81). Catalysed by glyoxylate/hydroxypyruvate/2-ketogluconate reductase: Dd703_0055.
Glycine => Ammonia. Glycine + Tetrahydrofolate + NAD+ <=> 5,10-Methylenetetrahydrofolate + Ammonia + CO2 + NADH + H+ (R01221, EC 1.4.1.27). Catalysed by glycine cleavage system P protein (glycine dehydrogenase): Dd703_3309; dihydrolipoyl dehydrogenase: Dd703_0676; glycine cleavage system T protein (aminomethyltransferase): Dd703_3311; glycine cleavage system H protein: Dd703_3310.
Formate <=> CO2. Formate + NAD+ <=> H+ + CO2 + NADH (R00519, EC 1.17.1.9). Catalysed by formate dehydrogenase major subunit: Dd703_2519; formate dehydrogenase iron-sulfur subunit: Dd703_2518; formate dehydrogenase subunit gamma: Dd703_2517.
Oxalyl-CoA => Formyl-CoA. Oxalyl-CoA <=> Formyl-CoA + CO2 (R01908, EC 4.1.1.8). Catalysed by oxalyl-CoA decarboxylase: Dd703_2502.
Formyl-CoA => Oxalyl-CoA + Formate. Formyl-CoA + Oxalate <=> Formate + Oxalyl-CoA (R07290, EC 2.8.3.16). Catalysed by formyl-CoA transferase: Dd703_2499, Dd703_2501.
Glycolate <=> Glyoxylate. Glycolate + NADP+ <=> Glyoxylate + NADPH + H+ (R00465, EC 1.1.1.79). Catalysed by glyoxylate/hydroxypyruvate/2-ketogluconate reductase: Dd703_0055.
L-Glutamate => L-Glutamine. ATP + L-Glutamate + Ammonia <=> ADP + Orthophosphate + L-Glutamine (R00253, EC 6.3.1.2). Catalysed by glutamine synthetase: Dd703_3959.
D-Glycerate <=> 2-Hydroxy-3-oxopropanoate. D-Glycerate + NAD+ <=> 2-Hydroxy-3-oxopropanoate + NADH + H+ (R01745, EC 1.1.1.60). Catalysed by 2-hydroxy-3-oxopropionate reductase: Dd703_0845.
D-Glycerate <=> 2-Hydroxy-3-oxopropanoate. D-Glycerate + NADP+ <=> 2-Hydroxy-3-oxopropanoate + NADPH + H+ (R01747, EC 1.1.1.60). Catalysed by 2-hydroxy-3-oxopropionate reductase: Dd703_0845.
D-Glycerate => 2-Phospho-D-glycerate. D-Glycerate + ATP <=> 2-Phospho-D-glycerate + ADP (R08572, EC 2.7.1.165). Catalysed by glycerate 2-kinase: Dd703_0846.
Acetate => Acetyl-CoA. ATP + Acetate + CoA <=> AMP + Diphosphate + Acetyl-CoA (R00235, EC 6.2.1.1). Catalysed by acetyl-CoA synthetase: Dd703_3260.
4-Hydroxy-2-oxoglutarate <=> Pyruvate + Glyoxylate (R00470, EC 4.1.3.42). Catalysed by 2-dehydro-3-deoxyphosphogluconate aldolase / (4S)-4-hydroxy-2-oxoglutarate aldolase: Dd703_2135.
N-Formylderivatives => Formate. N-Formyl-L-glutamate + H2O <=> Formate + L-Glutamate (R00525, EC 3.5.1.68). Catalysed by N-formylglutamate deformylase: Dd703_2656.
N-Formylderivatives => Formate. 10-Formyltetrahydrofolate + H2O <=> Formate + Tetrahydrofolate (R00944, EC 3.5.1.10). Catalysed by formyltetrahydrofolate deformylase: Dd703_1962.
Ethylene glycol <=> Glycolaldehyde. Ethylene glycol + NAD+ <=> Glycolaldehyde + NADH + H+ (R01781, EC 1.1.1.77). Catalysed by lactaldehyde reductase: Dd703_3316.
meso-Tartaric acid <=> 2-Hydroxy-3-oxosuccinate. meso-Tartaric acid + NAD+ <=> 2-Hydroxy-3-oxosuccinate + NADH + H+ (R02545, EC 1.1.1.93). Catalysed by tartrate dehydrogenase/decarboxylase / D-malate dehydrogenase: Dd703_3166.
(R,R)-Tartaric acid <=> 2-Hydroxy-3-oxosuccinate. (R,R)-Tartaric acid + NAD+ <=> 2-Hydroxy-3-oxosuccinate + NADH + H+ (R06180, EC 1.1.1.93). Catalysed by tartrate dehydrogenase/decarboxylase / D-malate dehydrogenase: Dd703_3166.

## Other genes on the map
Dd703_0450: malate synthase

## Modules complete in this genome
Glyoxylate cycle (M00012)
Glycine cleavage system (M00621)
